Secondary metabolism > terpenoids > carotenoid biosynthesis > apocarotenoids
Lupinus albus, MapMan bin assignment (PLAZA 5.0)

Identifier: 9.1.6.3
Parent bin: Secondary metabolism > terpenoids > carotenoid biosynthesis
Child terms with annotated genes: Secondary metabolism > terpenoids > carotenoid biosynthesis > apocarotenoids > class-CCD1 carotenoid cleavage dioxygenase (3); Secondary metabolism > terpenoids > carotenoid biosynthesis > apocarotenoids > class-CCD4 carotenoid cleavage dioxygenase (1)

Secondary metabolism > terpenoids > carotenoid biosynthesis > apocarotenoids > class-CCD1 carotenoid cleavage dioxygenase (3):
- Lalb_Chr20g0107981
- Lalb_Chr03g0034111
- Lalb_Chr19g0132241

Secondary metabolism > terpenoids > carotenoid biosynthesis > apocarotenoids > class-CCD4 carotenoid cleavage dioxygenase (1):
Lalb_Chr16g0380311
